Vancomycin resistance - Oceanicaulis alexandrii
KEGG pathway oax01502
Organism: Oceanicaulis alexandrii (Prokaryotes > Bacteria > Alphaproteobacteria > Oceanicaulis)
Derived from the reference map by orthology, which does not show that the pathway is active here.
Only part of this genome's gene assignments is listed here.
Class: Human Diseases > Drug resistance: antimicrobial

Genes
mraY (ABWI01_12820): (GenBank) phospho-N-acetylmuramoyl-pentapeptide-transferase [K01000; EC 2.7.8.13]
alr (ABWI01_02770): (GenBank) alanine racemase [K01775; EC 5.1.1.1]
ABWI01_12850: D-alanine--D-alanine ligase [K01921; EC 6.3.2.4]
murF (ABWI01_12815): (GenBank) UDP-N-acetylmuramoyl-tripeptide--D-alanyl-D-alanine ligase [K01929; EC 6.3.2.10]
murG (ABWI01_12830): (GenBank) undecaprenyldiphospho-muramoylpentapeptide beta-N-acetylglucosaminyltransferase [K02563; EC 2.4.1.227]
